Transport, Inner Membrane in Psychroflexus torquis ATCC 700755
Subsystem of EMBL GEMs Psychroflexus torquis ATCC 700755, a genome-scale metabolic model of Psychroflexus torquis ATCC 700755. It holds 80 reactions and 22 genes.
The model file names no subsystems; reactions are grouped by the subsystem or pathway that their identifiers have in BiGG, VMH, KEGG or MetaCyc, so a group may be only a fragment of its pathway.

reaction | equation | compartment | EC | gene rule | PMID
2AGPG120tipp: 2-Acyl-sn-glycero-3-phosphoglycerol (n-C12:0) transporter via facilitated diffusion (periplasm) | 2-Acyl-sn-glycero-3-phosphoglycerol (n-C12:0) [periplasm] => 2-Acyl-sn-glycero-3-phosphoglycerol (n-C12:0) [cytosol] | several | - | - | -
2AGPG141tipp: 2-Acyl-sn-glycero-3-phosphoglycerol (n-C14:1) transporter via facilitated diffusion (periplasm) | 2-Acyl-sn-glycero-3-phosphoglycerol (n-C14:1) [periplasm] => 2-Acyl-sn-glycero-3-phosphoglycerol (n-C14:1) [cytosol] | several | - | - | -
2AGPG161tipp: 2-Acyl-sn-glycero-3-phosphoglycerol (n-C16:1) transporter via facilitated diffusion (periplasm) | 2-Acyl-sn-glycero-3-phosphoglycerol (n-C16:1) [periplasm] => 2-Acyl-sn-glycero-3-phosphoglycerol (n-C16:1) [cytosol] | several | - | - | -
2AGPG180tipp: 2-Acyl-sn-glycero-3-phosphoglycerol (n-C18:0) transporter via facilitated diffusion (periplasm) | 2-Acyl-sn-glycero-3-phosphoglycerol (n-C18:0) [periplasm] => 2-Acyl-sn-glycero-3-phosphoglycerol (n-C18:0) [cytosol] | several | - | - | -
3MBt2pp: H+/Isovalerate symport (periplasm) | H+ [periplasm] + 3-Methylbutanoic acid [periplasm] => H+ [cytosol] + 3-Methylbutanoic acid [cytosol] | several | - | WP_015025546.1 | -
3MBt4pp: Na+/Isovalerate symport (periplasm) | Sodium [periplasm] + 3-Methylbutanoic acid [periplasm] => Sodium [cytosol] + 3-Methylbutanoic acid [cytosol] | several | - | WP_015025546.1 | -
ACt2rpp: Acetate reversible transport via proton symport (periplasm) | Acetate [periplasm] + H+ [periplasm] <=> Acetate [cytosol] + H+ [cytosol] | several | - | WP_015025546.1 | -
ACt4pp: Na+/Acetate symport (periplasm) | Acetate [periplasm] + Sodium [periplasm] <=> Acetate [cytosol] + Sodium [cytosol] | several | - | WP_015025546.1 | -
ALAALAabcpp: D-alanyl-D-alanine (DalaDala) transport via ABC system (periplasm) | ATP [cytosol] + H2O [cytosol] + D-Alanyl-D-alanine [periplasm] => ADP [cytosol] + D-Alanyl-D-alanine [cytosol] + H+ [cytosol] + Phosphate [cytosol] | several | - | - | -
ASO3t4pp: Arsenite transporter via sodium antiport (periplasm) | Arsenite [cytosol] + Sodium [periplasm] => Sodium [cytosol] + Arsenite [periplasm] | several | - | WP_015024565.1 | -
ASPt2pp: L-aspartate transport in via proton symport (periplasm) | L-Aspartate [periplasm] + H+ [periplasm] => L-Aspartate [cytosol] + H+ [cytosol] | several | - | WP_015025796.1 | -
BUTt2rpp: Butyrate transport via proton symport, reversible (periplasm) | Butyrate (n-C4:0) [periplasm] + H+ [periplasm] <=> Butyrate (n-C4:0) [cytosol] + H+ [cytosol] | several | - | WP_015025546.1 | -
BUTt4pp: Butyrate transport via sodium symport (periplasm) | Butyrate (n-C4:0) [periplasm] + Sodium [periplasm] => Butyrate (n-C4:0) [cytosol] + Sodium [cytosol] | several | - | WP_015025546.1 | -
CGLYabcpp: L-Cysteinylglycine (Cys-Gly) transport via ABC system (periplasm) | ATP [cytosol] + H2O [cytosol] + Cys-Gly [periplasm] => ADP [cytosol] + Cys-Gly [cytosol] + H+ [cytosol] + Phosphate [cytosol] | several | - | - | -
CHLt2pp: Choline transport via proton symport (periplasm) | Choline [periplasm] + H+ [periplasm] => Choline [cytosol] + H+ [cytosol] | several | - | WP_015025943.1 | -
CO2tpp: CO2 transporter via diffusion (periplasm) | CO2 [periplasm] <=> CO2 [cytosol] | several | - | none (spontaneous) | -
DALAt2pp: D-alanine transport in via proton symport (periplasm) | D-Alanine [periplasm] + H+ [periplasm] => D-Alanine [cytosol] + H+ [cytosol] | several | - | - | -
ETOHtrpp: Ethanol reversible transport via diffusion (periplasm) | Ethanol [periplasm] <=> Ethanol [cytosol] | several | - | none (spontaneous) | -
FACOAL40It2pp: Fatty-acid--CoA ligase (isobutanoate transport via vectoral Co-A coupling) | ATP [cytosol] + CoA [cytosol] + H+ [periplasm] + Isobutyrate [periplasm] => AMP [cytosol] + H+ [cytosol] + Diphosphate [cytosol] + Isobutyryl-CoA [cytosol] | several | - | - | -
FUMt2_3pp: Fumarate transport via proton symport (3 H) (periplasm) | Fumarate [periplasm] + 3 H+ [periplasm] => Fumarate [cytosol] + 3 H+ [cytosol] | several | - | WP_015025017.1 | -
SUCFUMtpp: Succinate:fumarate antiporter (periplasm) | Succinate [cytosol] + Fumarate [periplasm] <=> Fumarate [cytosol] + Succinate [periplasm] | several | - | WP_015025017.1 | -
G3PEabcpp: Sn-glycerol-3-phosphoethanolamine transport via ABC system (periplasm) | ATP [cytosol] + H2O [cytosol] + Sn-Glycero-3-phosphoethanolamine [periplasm] => ADP [cytosol] + Sn-Glycero-3-phosphoethanolamine [cytosol] + H+ [cytosol] + Phosphate [cytosol] | several | - | - | -
G3PGabcpp: Sn-glycerol-3-phosphoglycerol transport via ABC system (periplasm) | ATP [cytosol] + H2O [cytosol] + Glycerophosphoglycerol [periplasm] => ADP [cytosol] + Glycerophosphoglycerol [cytosol] + H+ [cytosol] + Phosphate [cytosol] | several | - | - | -
GLUt2rpp: L-glutamate transport via proton symport, reversible (periplasm) | L-Glutamate [periplasm] + H+ [periplasm] <=> L-Glutamate [cytosol] + H+ [cytosol] | several | - | WP_015025796.1 | -
GLYC3Pt6pp: Glycerol-3-phosphate : phosphate antiporter (periplasm) | Phosphate [cytosol] + Glycerol 3-phosphate [periplasm] => Glycerol 3-phosphate [cytosol] + Phosphate [periplasm] | several | - | - | -
GLYCtpp: Glycerol transport via channel (periplasm) | Glycerol [cytosol] <=> Glycerol [periplasm] | several | - | none (spontaneous) | -
H2Otpp: H2O transport via diffusion (periplasm) | H2O [periplasm] <=> H2O [cytosol] | several | - | none (spontaneous) | -
HEXt2rpp: Hexanoate transport via proton symport, reversible (periplasm) | H+ [periplasm] + Hexanoate (n-C6:0) [periplasm] <=> H+ [cytosol] + Hexanoate (n-C6:0) [cytosol] | several | - | - | -
INOSTt4pp: Na+/myo-inositol symporter (periplasm) | Myo-Inositol [periplasm] + Sodium [periplasm] => Myo-Inositol [cytosol] + Sodium [cytosol] | several | - | WP_015025080.1 | -
K2L4Aabcpp: KDO(2)-lipid IV A transport via ABC system (periplasm) | ATP [cytosol] + H2O [cytosol] + KDO(2)-lipid IV(A) [cytosol] => ADP [cytosol] + H+ [cytosol] + Phosphate [cytosol] + KDO(2)-lipid IV(A) [periplasm] | several | - | WP_015023050.1 or WP_015023857.1 or WP_015025445.1 | -
LALALGLUtpp: L-alanyl-L-glutamate transport in via proton symport (periplasm) | L-alanine-L-glutamate [periplasm] + H+ [periplasm] => L-alanine-L-glutamate [cytosol] + H+ [cytosol] | several | - | WP_015024619.1 | -
MELIBt2pp: Melibiose transport in via symport (periplasm) | H+ [periplasm] + Melibiose [periplasm] => H+ [cytosol] + Melibiose [cytosol] | several | - | WP_015025422.1 | -
MEOHtrpp: Methanol reversible transport via diffusion (periplasm) | Methanol [periplasm] <=> Methanol [cytosol] | several | - | none (spontaneous) | -
MNt2pp: Manganese (Mn+2) transport in via proton symport (periplasm) | H+ [periplasm] + Mn2+ [periplasm] => H+ [cytosol] + Mn2+ [cytosol] | several | - | WP_015022912.1 | -
OXFOt4pp: Oxalate:Formate antiporter (periplasm) | Formate [cytosol] + Oxalate [periplasm] <=> Oxalate [cytosol] + Formate [periplasm] | several | - | - | -
PA120abcpp: Phosphatidate transport via ABC system (n-C12:0, periplasm) | ATP [cytosol] + H2O [cytosol] + 1,2-didodecanoyl-sn-glycerol 3-phosphate [cytosol] => ADP [cytosol] + H+ [cytosol] + Phosphate [cytosol] + 1,2-didodecanoyl-sn-glycerol 3-phosphate [periplasm] | several | - | WP_015023050.1 or WP_015023857.1 or WP_015025445.1 | -
PA140abcpp: Phosphatidate transport via ABC system (n-C14:0, periplasm) | ATP [cytosol] + H2O [cytosol] + 1,2-ditetradecanoyl-sn-glycerol 3-phosphate [cytosol] => ADP [cytosol] + H+ [cytosol] + Phosphate [cytosol] + 1,2-ditetradecanoyl-sn-glycerol 3-phosphate [periplasm] | several | - | WP_015023050.1 or WP_015023857.1 or WP_015025445.1 | -
PA141abcpp: Phosphatidate transport via ABC system (n-C14:1, periplasm) | ATP [cytosol] + H2O [cytosol] + 1,2-ditetradec-7-enoyl-sn-glycerol 3-phosphate [cytosol] => ADP [cytosol] + H+ [cytosol] + Phosphate [cytosol] + 1,2-ditetradec-7-enoyl-sn-glycerol 3-phosphate [periplasm] | several | - | WP_015023050.1 or WP_015023857.1 or WP_015025445.1 | -
PA160abcpp: Phosphatidate transport via ABC system (n-C16:0, periplasm) | ATP [cytosol] + H2O [cytosol] + 1,2-dihexadecanoyl-sn-glycerol 3-phosphate [cytosol] => ADP [cytosol] + H+ [cytosol] + Phosphate [cytosol] + 1,2-dihexadecanoyl-sn-glycerol 3-phosphate [periplasm] | several | - | WP_015023050.1 or WP_015023857.1 or WP_015025445.1 | -
PA161abcpp: Phosphatidate transport via ABC system (n-C16:1, periplasm) | ATP [cytosol] + H2O [cytosol] + 1,2-dihexadec-9-enoyl-sn-glycerol 3-phosphate [cytosol] => ADP [cytosol] + H+ [cytosol] + Phosphate [cytosol] + 1,2-dihexadec-9-enoyl-sn-glycerol 3-phosphate [periplasm] | several | - | WP_015023050.1 or WP_015023857.1 or WP_015025445.1 | -
PA180abcpp: Phosphatidate transport via ABC system (n-C18:0, periplasm) | ATP [cytosol] + H2O [cytosol] + 1,2-dioctadecanoyl-sn-glycerol 3-phosphate [cytosol] => ADP [cytosol] + H+ [cytosol] + Phosphate [cytosol] + 1,2-dioctadecanoyl-sn-glycerol 3-phosphate [periplasm] | several | - | WP_015023050.1 or WP_015023857.1 or WP_015025445.1 | -
PA181abcpp: Phosphatidate transport via ABC system (n-C18:1, periplasm) | ATP [cytosol] + H2O [cytosol] + 1,2-dioctadec-11-enoyl-sn-glycerol 3-phosphate [cytosol] => ADP [cytosol] + H+ [cytosol] + Phosphate [cytosol] + 1,2-dioctadec-11-enoyl-sn-glycerol 3-phosphate [periplasm] | several | - | WP_015023050.1 or WP_015023857.1 or WP_015025445.1 | -
PE120abcpp: Phosphatidylethanolamine transport via ABC system (n-C12:0, periplasm) | ATP [cytosol] + H2O [cytosol] + Phosphatidylethanolamine (didodecanoyl, n-C12:0) [cytosol] => ADP [cytosol] + H+ [cytosol] + Phosphate [cytosol] + Phosphatidylethanolamine (didodecanoyl, n-C12:0) [periplasm] | several | - | WP_015023050.1 or WP_015023857.1 or WP_015025445.1 | -
PE140abcpp: Phosphatidylethanolamine transport via ABC system (n-C14:0, periplasm) | ATP [cytosol] + H2O [cytosol] + Phosphatidylethanolamine (ditetradecanoyl, n-C14:0) [cytosol] => ADP [cytosol] + H+ [cytosol] + Phosphate [cytosol] + Phosphatidylethanolamine (ditetradecanoyl, n-C14:0) [periplasm] | several | - | WP_015023050.1 or WP_015023857.1 or WP_015025445.1 | -
PE141abcpp: Phosphatidylethanolamine transport via ABC system (n-C14:1, periplasm) | ATP [cytosol] + H2O [cytosol] + Phosphatidylethanolamine (ditetradec-7-enoyl, n-C14:1) [cytosol] => ADP [cytosol] + H+ [cytosol] + Phosphate [cytosol] + Phosphatidylethanolamine (ditetradec-7-enoyl, n-C14:1) [periplasm] | several | - | WP_015023050.1 or WP_015023857.1 or WP_015025445.1 | -
PE160abcpp: Phosphatidylethanolamine transport via ABC system (n-C16:0, periplasm) | ATP [cytosol] + H2O [cytosol] + Phosphatidylethanolamine (dihexadecanoyl, n-C16:0) [cytosol] => ADP [cytosol] + H+ [cytosol] + Phosphate [cytosol] + Phosphatidylethanolamine (dihexadecanoyl, n-C16:0) [periplasm] | several | - | WP_015023050.1 or WP_015023857.1 or WP_015025445.1 | -
PE161abcpp: Phosphatidylethanolamine transport via ABC system (n-C16:1, periplasm) | ATP [cytosol] + H2O [cytosol] + Phosphatidylethanolamine (dihexadec-9enoyl, n-C16:1) [cytosol] => ADP [cytosol] + H+ [cytosol] + Phosphate [cytosol] + Phosphatidylethanolamine (dihexadec-9enoyl, n-C16:1) [periplasm] | several | - | WP_015023050.1 or WP_015023857.1 or WP_015025445.1 | -
PE180abcpp: Phosphatidylethanolamine transport via ABC system (n-C18:0, periplasm) | ATP [cytosol] + H2O [cytosol] + Phosphatidylethanolamine (dioctadecanoyl, n-C18:0) [cytosol] => ADP [cytosol] + H+ [cytosol] + Phosphate [cytosol] + Phosphatidylethanolamine (dioctadecanoyl, n-C18:0) [periplasm] | several | - | WP_015023050.1 or WP_015023857.1 or WP_015025445.1 | -
PE181abcpp: Phosphatidylethanolamine transport via ABC system (n-C18:1, periplasm) | ATP [cytosol] + H2O [cytosol] + Phosphatidylethanolamine (dioctadec-11-enoyl, n-C18:1) [cytosol] => ADP [cytosol] + H+ [cytosol] + Phosphate [cytosol] + Phosphatidylethanolamine (dioctadec-11-enoyl, n-C18:1) [periplasm] | several | - | WP_015023050.1 or WP_015023857.1 or WP_015025445.1 | -
PG120abcpp: Phosphatidylglycerol transport via ABC system (n-C12:0, periplasm) | ATP [cytosol] + H2O [cytosol] + Phosphatidylglycerol (didodecanoyl, n-C12:0) [cytosol] => ADP [cytosol] + H+ [cytosol] + Phosphate [cytosol] + Phosphatidylglycerol (didodecanoyl, n-C12:0) [periplasm] | several | - | WP_015023050.1 or WP_015023857.1 or WP_015025445.1 | -
PG140abcpp: Phosphatidylglycerol transport via ABC system (n-C14:0, periplasm) | ATP [cytosol] + H2O [cytosol] + Phosphatidylglycerol (ditetradecanoyl, n-C14:0) [cytosol] => ADP [cytosol] + H+ [cytosol] + Phosphate [cytosol] + Phosphatidylglycerol (ditetradecanoyl, n-C14:0) [periplasm] | several | - | WP_015023050.1 or WP_015023857.1 or WP_015025445.1 | -
PG141abcpp: Phosphatidylglycerol transport via ABC system (n-C14:1, periplasm) | ATP [cytosol] + H2O [cytosol] + Phosphatidylglycerol (ditetradec-7-enoyl, n-C14:1) [cytosol] => ADP [cytosol] + H+ [cytosol] + Phosphate [cytosol] + Phosphatidylglycerol (ditetradec-7-enoyl, n-C14:1) [periplasm] | several | - | WP_015023050.1 or WP_015023857.1 or WP_015025445.1 | -
PG160abcpp: Phosphatidylglycerol transport via ABC system (n-C16:0, periplasm) | ATP [cytosol] + H2O [cytosol] + Phosphatidylglycerol (dihexadecanoyl, n-C16:0) [cytosol] => ADP [cytosol] + H+ [cytosol] + Phosphate [cytosol] + Phosphatidylglycerol (dihexadecanoyl, n-C16:0) [periplasm] | several | - | WP_015023050.1 or WP_015023857.1 or WP_015025445.1 | -
PG161abcpp: Phosphatidylglycerol transport via ABC system (n-C16:1, periplasm) | ATP [cytosol] + H2O [cytosol] + Phosphatidylglycerol (dihexadec-9-enoyl, n-C16:1) [cytosol] => ADP [cytosol] + H+ [cytosol] + Phosphate [cytosol] + Phosphatidylglycerol (dihexadec-9-enoyl, n-C16:1) [periplasm] | several | - | WP_015023050.1 or WP_015023857.1 or WP_015025445.1 | -
PG180abcpp: Phosphatidylglycerol transport via ABC system (n-C18:0, periplasm) | ATP [cytosol] + H2O [cytosol] + Phosphatidylglycerol (dioctadecanoyl, n-C18:0) [cytosol] => ADP [cytosol] + H+ [cytosol] + Phosphate [cytosol] + Phosphatidylglycerol (dioctadecanoyl, n-C18:0) [periplasm] | several | - | WP_015023050.1 or WP_015023857.1 or WP_015025445.1 | -
PG181abcpp: Phosphatidylglycerol transport via ABC system (n-C18:1, periplasm) | ATP [cytosol] + H2O [cytosol] + Phosphatidylglycerol (dioctadec-11-enoyl, n-C18:1) [cytosol] => ADP [cytosol] + H+ [cytosol] + Phosphate [cytosol] + Phosphatidylglycerol (dioctadec-11-enoyl, n-C18:1) [periplasm] | several | - | WP_015023050.1 or WP_015023857.1 or WP_015025445.1 | -
PGP120abcpp: Phosphatidylglycerophosphate transport via ABC system (n-C12:0, periplasm) | ATP [cytosol] + H2O [cytosol] + Phosphatidylglycerophosphate (didodecanoyl, n-C12:0) [cytosol] => ADP [cytosol] + H+ [cytosol] + Phosphate [cytosol] + Phosphatidylglycerophosphate (didodecanoyl, n-C12:0) [periplasm] | several | - | WP_015023050.1 or WP_015023857.1 or WP_015025445.1 | -
PGP140abcpp: Phosphatidylglycerophosphate transport via ABC system (n-C14:0, periplasm) | ATP [cytosol] + H2O [cytosol] + Phosphatidylglycerophosphate (ditetradecanoyl, n-C14:0) [cytosol] => ADP [cytosol] + H+ [cytosol] + Phosphate [cytosol] + Phosphatidylglycerophosphate (ditetradecanoyl, n-C14:0) [periplasm] | several | - | WP_015023050.1 or WP_015023857.1 or WP_015025445.1 | -
PGP141abcpp: Phosphatidylglycerophosphate transport via ABC system (n-C14:1, periplasm) | ATP [cytosol] + H2O [cytosol] + Phosphatidylglycerophosphate (ditetradec-7-enoyl, n-C14:1) [cytosol] => ADP [cytosol] + H+ [cytosol] + Phosphate [cytosol] + Phosphatidylglycerophosphate (ditetradec-7-enoyl, n-C14:1) [periplasm] | several | - | WP_015023050.1 or WP_015023857.1 or WP_015025445.1 | -
PGP160abcpp: Phosphatidylglycerophosphate transport via ABC system (n-C16:0, periplasm) | ATP [cytosol] + H2O [cytosol] + Phosphatidylglycerophosphate (dihexadecanoyl, n-C16:0) [cytosol] => ADP [cytosol] + H+ [cytosol] + Phosphate [cytosol] + Phosphatidylglycerophosphate (dihexadecanoyl, n-C16:0) [periplasm] | several | - | WP_015023050.1 or WP_015023857.1 or WP_015025445.1 | -
PGP161abcpp: Phosphatidylglycerophosphate transport via ABC system (n-C16:1, periplasm) | ATP [cytosol] + H2O [cytosol] + Phosphatidylglycerophosphate (dihexadec-9-enoyl, n-C16:1) [cytosol] => ADP [cytosol] + H+ [cytosol] + Phosphate [cytosol] + Phosphatidylglycerophosphate (dihexadec-9-enoyl, n-C16:1) [periplasm] | several | - | WP_015023050.1 or WP_015023857.1 or WP_015025445.1 | -
PGP180abcpp: Phosphatidylglycerophosphate transport via ABC system (n-C18:0, periplasm) | ATP [cytosol] + H2O [cytosol] + Phosphatidylglycerophosphate (dioctadecanoyl, n-C18:0) [cytosol] => ADP [cytosol] + H+ [cytosol] + Phosphate [cytosol] + Phosphatidylglycerophosphate (dioctadecanoyl, n-C18:0) [periplasm] | several | - | WP_015023050.1 or WP_015023857.1 or WP_015025445.1 | -
PGP181abcpp: Phosphatidylglycerophosphate transport via ABC system (n-C18:1, periplasm) | ATP [cytosol] + H2O [cytosol] + Phosphatidylglycerophosphate (dioctadec-11-enoyl, n-C18:1) [cytosol] => ADP [cytosol] + H+ [cytosol] + Phosphate [cytosol] + Phosphatidylglycerophosphate (dioctadec-11-enoyl, n-C18:1) [periplasm] | several | - | WP_015023050.1 or WP_015023857.1 or WP_015025445.1 | -
PPAt2pp: H+/Propionate symporter (periplasm) | H+ [periplasm] + Propionate (n-C3:0) [periplasm] => H+ [cytosol] + Propionate (n-C3:0) [cytosol] | several | - | WP_015025546.1 | -
PPAt4pp: Na+/Propionate symporter (periplasm) | Sodium [periplasm] + Propionate (n-C3:0) [periplasm] => Sodium [cytosol] + Propionate (n-C3:0) [cytosol] | several | - | WP_015025243.1 or WP_015025546.1 | -
PROGLYabcpp: L-Prolinylglycine (Pro-Gly) transport via ABC system (periplasm) | ATP [cytosol] + H2O [cytosol] + L-Prolinylglycine [periplasm] => ADP [cytosol] + H+ [cytosol] + Phosphate [cytosol] + L-Prolinylglycine [cytosol] | several | - | - | -
PROt4pp: Na+/Proline-L symporter (periplasm) | Sodium [periplasm] + L-Proline [periplasm] => Sodium [cytosol] + L-Proline [cytosol] | several | - | WP_015025243.1 | -
PTRCabcpp: Putrescine transport via ABC system (periplasm) | ATP [cytosol] + H2O [cytosol] + Putrescine [periplasm] => ADP [cytosol] + H+ [cytosol] + Phosphate [cytosol] + Putrescine [cytosol] | several | 3.6.3.31 | WP_015025251.1 | -
PYRt2rpp: Pyruvate reversible transport via proton symport (periplasm) | H+ [periplasm] + Pyruvate [periplasm] <=> H+ [cytosol] + Pyruvate [cytosol] | several | - | WP_015025546.1 | -
PYRt4pp: Pyruvate transport via sodium symport | Sodium [periplasm] + Pyruvate [periplasm] => Sodium [cytosol] + Pyruvate [cytosol] | several | - | WP_015025546.1 | -
SALCHS4abcpp: Salmochelin S4 transport via ABC system periplasm | ATP [cytosol] + H2O [cytosol] + Salmochelin-S4 [cytosol] => ADP [cytosol] + H+ [cytosol] + Phosphate [cytosol] + Salmochelin-S4 [periplasm] | several | - | WP_015024569.1 | -
XYLt2pp: D-xylose transport in via proton symport (periplasm) | H+ [periplasm] + D-Xylose [periplasm] => H+ [cytosol] + D-Xylose [cytosol] | several | - | WP_015024046.1 | -
ASO4rt2rpp: Arsenate reversible transport via symport (periplasm) | H+ [periplasm] + Arsenate [periplasm] <=> Arsenate [cytosol] + H+ [cytosol] | several | - | - | -
ASO4t4pp: Arsenate transporter via sodium antiport (periplasm) | Arsenate [cytosol] + Sodium [periplasm] => Sodium [cytosol] + Arsenate [periplasm] | several | - | WP_015024565.1 | -
CYSabcpp: L-cysteine uptake via ABC system (periplasm) | ATP [cytosol] + H2O [cytosol] + L-Cysteine [periplasm] => ADP [cytosol] + L-Cysteine [cytosol] + H+ [cytosol] + Phosphate [cytosol] | several | 3.6.3.21 | - | -
CYStpp: L-cysteine export via facilitated transport | L-Cysteine [cytosol] => L-Cysteine [periplasm] | several | - | WP_015023875.1 | -
DARBt2rpp: D-arabinose transport via proton symport (periplasm) | H+ [periplasm] + D Arabinose [periplasm] => H+ [cytosol] + D Arabinose [cytosol] | several | - | - | -
DARBt3ipp: D-arabinose transport via proton antiport (periplasm) | H+ [periplasm] + D Arabinose [cytosol] => H+ [cytosol] + D Arabinose [periplasm] | several | - | WP_041758209.1 | -
INDOLEt2pp: Indole transport via proton symport, irreversible (periplasm) | H+ [cytosol] + Indole [cytosol] => H+ [periplasm] + Indole [periplasm] | several | - | WP_015025597.1 or (WP_015023551.1 and WP_015025598.1) or (WP_015023551.1 and WP_015025598.1 and WP_015025921.1) | -
INDOLEt2rpp: Indole transport via proton symport, reversible (periplasm) | H+ [periplasm] + Indole [periplasm] <=> H+ [cytosol] + Indole [cytosol] | several | - | - | -

Genes: WP_015025546.1, WP_015024565.1, WP_015025796.1, WP_015025943.1, WP_015023875.1, WP_041758209.1, WP_015025017.1, WP_015025597.1, WP_015023551.1, WP_015025598.1, WP_015025921.1, WP_015025080.1, WP_015023050.1, WP_015023857.1, WP_015025445.1, WP_015024619.1, WP_015025422.1, WP_015022912.1, WP_015025243.1, WP_015025251.1, WP_015024569.1, WP_015024046.1